# Exopolysaccharide biosynthesis - Archaeoglobus profundus
KEGG pathway apo00543
Organism: Archaeoglobus profundus (Prokaryotes > Archaea > Methanobacteriota > Archaeoglobus)
Derived from the reference map by orthology, which does not show that the pathway is active here.
Class: Metabolism > Glycan biosynthesis and metabolism

Extracellular polysaccharides or exopolysaccharides (EPS) are diverse macromolecules synthesized by microorganisms and secreted into the surrounding environment. Major parts of biofilms for bacterial communities are formed by exopolysaccharides, such as colonic acid, alginate, Psl polysaccharide, poly-N-acetyl-glucosamine and vibrio polysaccharide. Other examples of EPSs include amylovoran and stewartan in plant-pathogenic bacteria, as well as industrially used xanthan.

## Genes
  Arcpr_1717: glycosyl transferase family 2 [K11936; EC 2.4.1.-]
